Organism: Halovulum marinum. Proteins placed by automatic annotation (unreviewed entries).

Sub-pathway: cob(II)yrinate a,c-diamide from precorrin-2 (aerobic route)
Step 9 of 10: hydrogenobyrinic acid a,c-diamide synthase (glutamine-hydrolyzing) (EC 6.3.5.9). Genes: cobB (GE300_12625, A0A6L5Z366)
  hydrogenobyrinate + 2 L-glutamine + 2 ATP + 2 H2O = hydrogenobyrinate a,c-diamide + 2 L-glutamate + 2 ADP + 2 phosphate + 2 H(+) [RHEA:12544]

Sub-pathway: cob(II)yrinate a,c-diamide from sirohydrochlorin (anaerobic route)
Step 6 of 10: cobalt-precorrin-5B (C(1))-methyltransferase (EC 2.1.1.195). Genes: cbiD (GE300_12640, A0A6L5Z2Z8)
  Co-precorrin-5B + S-adenosyl-L-methionine = Co-precorrin-6A + S-adenosyl-L-homocysteine [RHEA:26285]

Sub-pathway: adenosylcobalamin from cob(II)yrinate a,c-diamide
Step 2 of 7: corrinoid adenosyltransferase (EC 2.5.1.17). Genes: cobO (GE300_12670, A0A6L5Z1M8)
  2 cob(II)yrinate a,c diamide + reduced [electron-transfer flavoprotein] + 2 ATP = 2 adenosylcob(III)yrinate a,c-diamide + 2 triphosphate + oxidized [electron-transfer flavoprotein] + 3 H(+) [RHEA:11528]
  2 cob(II)alamin + reduced [electron-transfer flavoprotein] + 2 ATP = 2 adenosylcob(III)alamin + 2 triphosphate + oxidized [electron-transfer flavoprotein] + 3 H(+) [RHEA:28671]
Step 2 of 7: corrinoid adenosyltransferase (EC 2.5.1.17). Genes: GE300_00640 (A0A6L5YW19)
  2 cob(II)alamin + reduced [electron-transfer flavoprotein] + 2 ATP = 2 adenosylcob(III)alamin + 2 triphosphate + oxidized [electron-transfer flavoprotein] + 3 H(+) [RHEA:28671]
  2 cob(II)yrinate a,c diamide + reduced [electron-transfer flavoprotein] + 2 ATP = 2 adenosylcob(III)yrinate a,c-diamide + 2 triphosphate + oxidized [electron-transfer flavoprotein] + 3 H(+) [RHEA:11528]
Step 5 of 7: adenosylcobinamide-phosphate guanylyltransferase (EC 2.7.7.62); adenosylcobinamide kinase (EC 2.7.1.156). Genes: cobU (GE300_12700, A0A6L5Z1P0)
  adenosylcob(III)inamide phosphate + GTP + H(+) = adenosylcob(III)inamide-GDP + diphosphate [RHEA:22712]
  adenosylcob(III)inamide + ATP = adenosylcob(III)inamide phosphate + ADP + H(+) [RHEA:15769]
  adenosylcob(III)inamide + GTP = adenosylcob(III)inamide phosphate + GDP + H(+) [RHEA:15765]
Step 7 of 7: adenosylcobinamide-GDP ribazoletransferase (EC 2.7.8.26). Genes: cobS (GE300_01915, A0A6L5YVP4)
  alpha-ribazole 5'-phosphate + adenosylcob(III)inamide-GDP = adenosylcob(III)alamin 5'-phosphate + GMP + H(+) [RHEA:23560]
  alpha-ribazole + adenosylcob(III)inamide-GDP = adenosylcob(III)alamin + GMP + H(+) [RHEA:16049]

Not placed at a step:
Member: threonine-phosphate decarboxylase (EC 4.1.1.81). Genes: GE300_12680 (A0A6L5Z1N3)
  O-phospho-L-threonine + H(+) = (R)-1-aminopropan-2-yl phosphate + CO2 [RHEA:11492]
Other members. Genes: GE300_12645 (A0A6L5Z1M0), cbiE (GE300_13985, A0A6L5Z2A1), GE300_13995 (A0A6L5Z2B7), cobM (GE300_13970, A0A6L5Z2F0), GE300_13975 (A0A6L5Z347), cobQ (GE300_12675, A0A6L5Z377), cobD (GE300_12685, A0A6L5Z3A3), cobI (GE300_13980, A0A6L5Z3Q0)

Pathway: adenosylcobalamin biosynthesis (cofactor biosynthesis) in Halovulum marinum.
